Organism: Echeneis naucrates. Proteins placed by automatic annotation (unreviewed entries).

Sub-pathway: allantoate from (S)-allantoin
Step 1 of 1: allantoinase (EC 3.5.2.5). Genes: zgc:103559 (A0A665UYS8)
  (S)-allantoin + H2O = allantoate + H(+) [RHEA:17029]

Pathway: (S)-allantoin degradation (nitrogen metabolism) in Echeneis naucrates.
